Organism: Bradyrhizobium cytisi. Proteins placed by automatic annotation (unreviewed entries).

Sub-pathway: XMP from xanthine
Step 1 of 1: xanthine phosphoribosyltransferase (EC 2.4.2.22); hypoxanthine phosphoribosyltransferase (EC 2.4.2.8). Genes: gpt (FXB38_20775, A0A5S4WML0)
  XMP + diphosphate = xanthine + 5-phospho-alpha-D-ribose 1-diphosphate [RHEA:10800]
  IMP + diphosphate = hypoxanthine + 5-phospho-alpha-D-ribose 1-diphosphate [RHEA:17973]
  GMP + diphosphate = guanine + 5-phospho-alpha-D-ribose 1-diphosphate [RHEA:25424]

Pathway: XMP biosynthesis via salvage pathway (purine metabolism) in Bradyrhizobium cytisi.
